Pathway: Naphthalene degradation - Ligilactobacillus salivarius CECT 5713
KEGG pathway lsi00626
Organism: Ligilactobacillus salivarius CECT 5713 (Prokaryotes > Bacteria > Bacilli > Ligilactobacillus)
The steps and any description are KEGG's general ones. This genome's genes are matched to them by orthology.
Class: Metabolism > Xenobiotics biodegradation and metabolism

Reactions
1-Hydroxymethylnaphthalene => 1-Naphthaldehyde. 1-Hydroxymethylnaphthalene + NAD+ <=> 1-Naphthaldehyde + NADH + H+ (R06917, EC 1.1.1.1). Catalysed by acetaldehyde dehydrogenase / alcohol dehydrogenase: HN6_01645.
(2-Naphthyl)methanol => 2-Naphthaldehyde. (2-Naphthyl)methanol + NAD+ <=> 2-Naphthaldehyde + NADH + H+ (R06927, EC 1.1.1.1). Catalysed by acetaldehyde dehydrogenase / alcohol dehydrogenase: HN6_01645.
